Organism: Acetivibrio saccincola. Proteins placed by automatic annotation (unreviewed entries).

Sub-pathway: acetyl-CoA from acetate
Step 1 of 2: acetate kinase (EC 2.7.2.1). Genes: ackA (HVS_07390, A0A2K9EHH2)
  acetate + ATP = acetyl phosphate + ADP [RHEA:11352]

Pathway: acetyl-CoA biosynthesis (metabolic intermediate biosynthesis) in Acetivibrio saccincola.
